Organism: Schrenkiella parvula
Source: MapMan bin assignment (PLAZA 5.0)

Genes assigned to this bin (2):
- Sp5g29850
- Sp6g34900

MapMan bin: Photosynthesis > photophosphorylation > photosystem II > photosynthetic acclimation > thylakoid grana stacking > regulatory factor (RIQ)
Identifier: 1.1.1.5.4.1
Parent bin: Photosynthesis > photophosphorylation > photosystem II > photosynthetic acclimation > thylakoid grana stacking
